Mismatch repair - Chitinophaga pollutisoli
KEGG pathway cpol03430
Organism: Chitinophaga pollutisoli (Prokaryotes > Bacteria > Bacteroidota > Chitinophaga)
The steps and any description are KEGG's general ones. This genome's genes are matched to them by orthology.
Only part of this genome's gene assignments is listed here.
Class: Genetic Information Processing > Replication and repair

[Genes]
- ligA (WJU16_11415): DNA ligase (NAD+) [K01972; EC 6.5.1.2]
- dnaE (WJU16_09035): DNA polymerase III subunit alpha [K02337; EC 2.7.7.7]
- dnaE (WJU16_23795): DNA polymerase III subunit alpha [K02337; EC 2.7.7.7]
- dnaN (WJU16_13185): DNA polymerase III subunit beta [K02338; EC 2.7.7.7]
- holA (WJU16_07280): DNA polymerase III subunit delta [K02340; EC 2.7.7.7]
- dnaX (WJU16_09850): DNA polymerase III subunit gamma/tau [K02343; EC 2.7.7.7]
- mutS (WJU16_19605): DNA mismatch repair protein MutS [K03555]
- mutL (WJU16_13900): DNA mismatch repair protein MutL [K03572]
- WJU16_11645: UvrD-helicase domain-containing protein [K03657; EC 5.6.2.4]
- recJ (WJU16_17160): single-stranded-DNA-specific exonuclease [K07462; EC 3.1.-.-]
